Glycine and Serine Metabolism in Bacillus fumarioli NBRC 102428
Subsystem of EMBL GEMs Bacillus fumarioli NBRC 102428, a genome-scale metabolic model of Bacillus fumarioli NBRC 102428. It holds 7 reactions and 8 genes.
The model file names no subsystems; reactions are grouped by the subsystem or pathway that their identifiers have in BiGG, VMH, KEGG or MetaCyc, so a group may be only a fragment of its pathway.

1. Alanine glyoxylate aminotransferase  irreversible (AGTi), EC 2.6.1.44
   L-Alanine + Glyoxylate <-> Glycine + Pyruvate  (cytosol)
   Genes: WP_066368494.1

2. Glycine hydroxymethyltransferase, reversible (GHMT2r), EC 2.1.2.1
   L-Serine + 5,6,7,8-Tetrahydrofolate <-> Glycine + H2O + 5,10-Methylenetetrahydrofolate  (cytosol)
   Genes: WP_066372443.1

3. Glycine C-acetyltransferase (GLYAT), EC 2.3.1.37
   Acetyl-CoA + Glycine <-> L-2-Amino-3-oxobutanoate + CoA  (cytosol)
   Genes: WP_066369017.1

4. Glycerate kinase (GLYCK2), EC 2.7.1.31
   ATP + (R)-Glycerate -> D-Glycerate 2-phosphate + ADP + H+  (cytosol)
   Genes: WP_066370648.1

5. Phosphoglycerate dehydrogenase (PGCD), EC 1.1.1.95
   3-Phospho-D-glycerate + NAD+ -> 3-Phosphohydroxypyruvate + H+ + NADH  (cytosol)
   Genes: WP_066368481.1 or WP_066371970.1

6. Phosphoserine transaminase (PSERT), EC 2.6.1.52
   3-Phosphohydroxypyruvate + L-Glutamate -> 2-Oxoglutarate + O-Phospho-L-serine  (cytosol)
   Genes: WP_066372378.1

7. D-serine deaminase (SERD_D), EC 4.3.1.18
   D-Serine -> Ammonium + Pyruvate  (cytosol)
   Genes: WP_066367634.1